Lipoprotein biosynthesis (diacylglyceryl transfer) in Lentibacillus cibarius

Class: Protein modification. Proteins placed by automatic annotation (unreviewed entries).

Member: phosphatidylglycerol--prolipoprotein diacylglyceryl transferase (EC 2.5.1.145). Genes: lgt (FH966_16175, A0A549YML2)
  L-cysteinyl-[prolipoprotein] + a 1,2-diacyl-sn-glycero-3-phospho-(1'-sn-glycerol) = an S-1,2-diacyl-sn-glyceryl-L-cysteinyl-[prolipoprotein] + sn-glycerol 1-phosphate + H(+) [RHEA:56712]
